Organism: Ruminococcus flavefaciens 007c. Proteins placed by automatic annotation (unreviewed entries).

Member: preQ1 synthase (EC 1.7.1.13). Genes: queF (RF007C_13155, W7UV82)
  7-aminomethyl-7-carbaguanine + 2 NADP(+) = 7-cyano-7-carbaguanine + 2 NADPH + 3 H(+) [RHEA:13409]
Member: tRNA-guanosine(34) preQ1 transglycosylase (EC 2.4.2.29). Genes: tgt (RF007C_11220, W7UI47)
  7-aminomethyl-7-carbaguanine + guanosine(34) in tRNA = 7-aminomethyl-7-carbaguanosine(34) in tRNA + guanine [RHEA:24104]
Member: S-adenosylmethionine:tRNA ribosyltransferase-isomerase (EC 2.4.99.17). Genes: queA (RF007C_11210, W7UUQ2)
  7-aminomethyl-7-carbaguanosine(34) in tRNA + S-adenosyl-L-methionine = epoxyqueuosine(34) in tRNA + adenine + L-methionine + 2 H(+) [RHEA:32155]
Member: epoxyqueuosine reductase (EC 1.17.99.6). Genes: queH (RF007C_04210, W7V129)
  epoxyqueuosine(34) in tRNA + AH2 = queuosine(34) in tRNA + A + H2O [RHEA:32159]

Pathway: tRNA-queuosine biosynthesis (trna modification) in Ruminococcus flavefaciens 007c.
